Viral life cycle - HIV-1 - Marinobacter nanhaiticus
KEGG pathway mnk03250
Organism: Marinobacter nanhaiticus (Prokaryotes > Bacteria > other Gammaproteobacteria > Marinobacter)
Projected from a reference pathway through KEGG orthologs, so not all of it need apply to this organism.
Only part of this genome's gene assignments is listed here.
Class: Genetic Information Processing > Information processing in viruses

## Genes
* ppiA (RE428_22610): peptidyl-prolyl cis-trans isomerase A (cyclophilin A) [K03767; EC 5.2.1.8]
